Photosynthesis > photophosphorylation > chlororespiration > NADH dehydrogenase-like (NDH) complex > subcomplex A > component NdhM
Zea mays, MapMan bin assignment (MapMan store resource 537)

Identifier: 1.1.8.1.2.6
Parent bin: Photosynthesis > photophosphorylation > chlororespiration > NADH dehydrogenase-like (NDH) complex > subcomplex A

Genes assigned to this bin (2):
- LOC100277720 (uncharacterized LOC100277720)
- Zm00001d025952
